# Monobactam biosynthesis - Boudabousia tangfeifanii
KEGG pathway avu00261
Organism: Boudabousia tangfeifanii (Prokaryotes > Bacteria > Actinomycetota > Boudabousia)
Derived from the reference map by orthology, which does not show that the pathway is active here.
Class: Metabolism > Biosynthesis of other secondary metabolites

Reactions:
  L-Aspartate => 4-Phospho-L-aspartate. ATP + L-Aspartate <=> ADP + 4-Phospho-L-aspartate (R00480, EC 2.7.2.4). Catalysed by aspartate kinase: BK816_00660.
  Pyruvate + L-Aspartate 4-semialdehyde => (2S,4S)-4-Hydroxy-2,3,4,5-tetrahydrodipicolinate. L-Aspartate 4-semialdehyde + Pyruvate <=> (2S,4S)-4-Hydroxy-2,3,4,5-tetrahydrodipicolinate + H2O (R10147, EC 4.3.3.7). Catalysed by 4-hydroxy-tetrahydrodipicolinate synthase: BK816_05110, BK816_05845.
  (2S,4S)-4-Hydroxy-2,3,4,5-tetrahydrodipicolinate => 2,3,4,5-Tetrahydrodipicolinate. 2,3,4,5-Tetrahydrodipicolinate + NAD+ + H2O <=> (2S,4S)-4-Hydroxy-2,3,4,5-tetrahydrodipicolinate + NADH + H+ (R04198, EC 1.17.1.8). Catalysed by 4-hydroxy-tetrahydrodipicolinate reductase: BK816_05855.
  (2S,4S)-4-Hydroxy-2,3,4,5-tetrahydrodipicolinate => 2,3,4,5-Tetrahydrodipicolinate. 2,3,4,5-Tetrahydrodipicolinate + NADP+ + H2O <=> (2S,4S)-4-Hydroxy-2,3,4,5-tetrahydrodipicolinate + NADPH + H+ (R04199, EC 1.17.1.8). Catalysed by 4-hydroxy-tetrahydrodipicolinate reductase: BK816_05855.

Other genes on the map:
  BK816_01290: aspartate-semialdehyde dehydrogenase [K00133; EC 1.2.1.11]
